Isopentenyl diphosphate biosynthesis via DXP pathway in Brevibacillus antibioticus

Class: Isoprenoid biosynthesis. Proteins placed by automatic annotation (unreviewed entries).

Sub-pathway: isopentenyl diphosphate from 1-deoxy-D-xylulose 5-phosphate
Step 1 of 6: 1-deoxy-D-xylulose-5-phosphate reductoisomerase (EC 1.1.1.267). Genes: dxr (E8L90_05755, A0A4U2Y3F5)
  2-C-methyl-D-erythritol 4-phosphate + NADP(+) = 1-deoxy-D-xylulose 5-phosphate + NADPH + H(+) [RHEA:13717]
Step 3 of 6: 4-(cytidine 5'-diphospho)-2-C-methyl-D-erythritol kinase (EC 2.7.1.148). Genes: ispE (E8L90_22855, A0A4U2YB56)
  4-CDP-2-C-methyl-D-erythritol + ATP = 4-CDP-2-C-methyl-D-erythritol 2-phosphate + ADP + H(+) [RHEA:18437]
Step 5 of 6: (E)-4-hydroxy-3-methylbut-2-enyl-diphosphate synthase (flavodoxin) (EC 1.17.7.3). Genes: ispG (E8L90_05765, A0A4U2Y3G2)
  (2E)-4-hydroxy-3-methylbut-2-enyl diphosphate + oxidized [flavodoxin] + H2O + 2 H(+) = 2-C-methyl-D-erythritol 2,4-cyclic diphosphate + reduced [flavodoxin] [RHEA:43604]
Step 6 of 6: 4-hydroxy-3-methylbut-2-enyl diphosphate reductase (EC 1.17.7.4). Genes: ispH (E8L90_28180, A0A4U2YES3)
  isopentenyl diphosphate + 2 oxidized [2Fe-2S]-[ferredoxin] + H2O = (2E)-4-hydroxy-3-methylbut-2-enyl diphosphate + 2 reduced [2Fe-2S]-[ferredoxin] + 2 H(+) [RHEA:24488]
  dimethylallyl diphosphate + 2 oxidized [2Fe-2S]-[ferredoxin] + H2O = (2E)-4-hydroxy-3-methylbut-2-enyl diphosphate + 2 reduced [2Fe-2S]-[ferredoxin] + 2 H(+) [RHEA:24825]
